Organism: Halothece sp. PCC 7418, genome GCF_000317635.1 (Cyanobacteriota); 6 of 10 orthologous groups of one pathway present.

- ThrA, Homoserine dehydrogenase (COG0460; EC 1.1.1.3): PCC7418_RS07820 (WP_216086687.1, 430 aa)
- MET2, Homoserine O-acetyltransferase (COG2021; EC 2.3.1.31): PCC7418_RS03055 (WP_015224709.1, 381 aa)
- MET17, O-acetylhomoserine sulfhydrylase (COG2873; EC 2.5.1.49): PCC7418_RS03050 (WP_015224708.1, 434 aa)
- MetH1, Methionine synthase I (cobalamin-dependent), methyltransferase domain (COG0646; EC 2.1.1.13): PCC7418_RS15650 (WP_015227160.1, 1203 aa)
- MetH2, Methionine synthase I, cobalamin-binding domain (COG1410; EC 2.1.1.13): PCC7418_RS15650 (WP_015227160.1, 1203 aa)
- MetK, S-adenosylmethionine synthetase (COG0192; EC 2.5.1.6): PCC7418_RS10210 (WP_015226100.1, 416 aa), PCC7418_RS14945 (WP_015227023.1, 394 aa)
Not found in this genome: MetA (COG1897), MetC (COG0626), MetE (COG0620), MetK2 (COG1812)

Pathway or system: Methionine biosynthesis.
